EMBL GEMs Tessaracoccus flavus RP1T: 4 hydroxyphenylacetate catabolism
Organism: Tessaracoccus flavus RP1T
4 reactions and 4 genes.
The model file names no subsystems; reactions are grouped by the subsystem or pathway that their identifiers have in BiGG, VMH, KEGG or MetaCyc, so a group may be only a fragment of its pathway.

- H+ + Nicotinamide adenine dinucleotide - reduced + O2 + 4-Hydroxyphenylacetate → H2O + Nicotinamide adenine dinucleotide + 3-4-Dihydroxyphenylacetate in the cytosol. 4 hydroxyphenylacetate 3 monooxygenase nadh (EC 1.14.14.9), encoded by WP_077343147.1 or WP_077343484.1 or WP_077343490.1.
- O2 + 3-4-Dihydroxyphenylacetate → H+ + 2-Hydroxy-5-carboxymethylmuconate-Semialdehyde in the cytosol. 3 4 dihydroxyphenylacetate 2 3 dioxygenase (EC 1.13.11.15), no gene assigned.
- H2O + Nicotinamide adenine dinucleotide + 2-Hydroxy-5-carboxymethylmuconate-Semialdehyde → 2 H+ + Nicotinamide adenine dinucleotide - reduced + 5-Carboxymethyl-2-hydroxymuconate in the cytosol. 4 carboxy 2 hydroxymuconate 6 semialdehyde dehydrogenase (EC 1.2.1.60), no gene assigned.
- H+ + 5-Carboxy-2-oxohept-3-enedioate → CO2 + 2-Hydroxyhepta-2-4-dienedioate in the cytosol. 5 carboxy 2 oxohept 3 enedioate decarboxylation, encoded by WP_077342112.1.